A KEGG organism pathway
Organism: Thermotoga maritima MSB8 (Prokaryotes > Bacteria > Thermotogota > Thermotoga)
Genes are placed on KEGG's reference pathway by orthology. The organism may not use every step.

## Reactions
* L-Tyrosine => L-Tyrosyl-tRNA(Tyr). ATP + L-Tyrosine + tRNA(Tyr) <=> AMP + Diphosphate + L-Tyrosyl-tRNA(Tyr) (R02918, EC 6.1.1.1). Catalysed by tyrosyl-tRNA synthetase: Tmari_0475.
* L-Alanine => L-Alanyl-tRNA. ATP + L-Alanine + tRNA(Ala) <=> AMP + Diphosphate + L-Alanyl-tRNA (R03038, EC 6.1.1.7). Catalysed by alanyl-tRNA synthetase: Tmari_1403, Tmari_1734.
* L-Arginine => L-Arginyl-tRNA(Arg). ATP + L-Arginine + tRNA(Arg) <=> AMP + Diphosphate + L-Arginyl-tRNA(Arg) (R03646, EC 6.1.1.19). Catalysed by arginyl-tRNA synthetase: Tmari_1098.
* L-Asparaginyl-tRNA(Asn) => L-Aspartyl-tRNA(Asn). L-Asparaginyl-tRNA(Asn) + L-Glutamate + Orthophosphate + ADP <=> L-Aspartyl-tRNA(Asn) + L-Glutamine + ATP + H2O (R04212, EC 6.3.5.6). Catalysed by aspartyl-tRNA(Asn)/glutamyl-tRNA(Gln) amidotransferase subunit A: Tmari_1277; aspartyl-tRNA(Asn)/glutamyl-tRNA(Gln) amidotransferase subunit B: Tmari_1278; aspartyl-tRNA(Asn)/glutamyl-tRNA(Gln) amidotransferase subunit C: Tmari_0250.
* L-Cysteine => L-Cysteinyl-tRNA(Cys). ATP + L-Cysteine + tRNA(Cys) <=> AMP + Diphosphate + L-Cysteinyl-tRNA(Cys) (R03650, EC 6.1.1.16). Catalysed by cysteinyl-tRNA synthetase: Tmari_0720; cysteinyl-tRNA synthetase, unknown class: Tmari_1417.
* L-Glutamate => L-Glutamyl-tRNA(Gln). ATP + L-Glutamate + tRNA(Gln) <=> AMP + Diphosphate + L-Glutamyl-tRNA(Gln) (R03651, EC 6.1.1.24). Catalysed by nondiscriminating glutamyl-tRNA synthetase: Tmari_1358.
* Glutaminyl-tRNA => L-Glutamyl-tRNA(Gln). Glutaminyl-tRNA + L-Glutamate + Orthophosphate + ADP <=> L-Glutamyl-tRNA(Gln) + L-Glutamine + ATP + H2O (R03905, EC 6.3.5.7). Catalysed by aspartyl-tRNA(Asn)/glutamyl-tRNA(Gln) amidotransferase subunit A: Tmari_1277; aspartyl-tRNA(Asn)/glutamyl-tRNA(Gln) amidotransferase subunit B: Tmari_1278; aspartyl-tRNA(Asn)/glutamyl-tRNA(Gln) amidotransferase subunit C: Tmari_0250.
* Glycine => Glycyl-tRNA(Gly). ATP + Glycine + tRNA(Gly) <=> AMP + Diphosphate + Glycyl-tRNA(Gly) (R03654, EC 6.1.1.14). Catalysed by glycyl-tRNA synthetase alpha chain: Tmari_0214; glycyl-tRNA synthetase beta chain: Tmari_0215.
* L-Histidine => L-Histidyl-tRNA(His). ATP + L-Histidine + tRNA(His) <=> AMP + Diphosphate + L-Histidyl-tRNA(His) (R03655, EC 6.1.1.21). Catalysed by histidyl-tRNA synthetase: Tmari_1095, Tmari_1047.
* L-Isoleucine => L-Isoleucyl-tRNA(Ile). ATP + L-Isoleucine + tRNA(Ile) <=> AMP + Diphosphate + L-Isoleucyl-tRNA(Ile) (R03656, EC 6.1.1.5). Catalysed by isoleucyl-tRNA synthetase: Tmari_1368.
* L-Leucine => L-Leucyl-tRNA. ATP + L-Leucine + tRNA(Leu) <=> AMP + Diphosphate + L-Leucyl-tRNA (R03657, EC 6.1.1.4). Catalysed by leucyl-tRNA synthetase: Tmari_0166.
* L-Lysine => L-Lysyl-tRNA. ATP + L-Lysine + tRNA(Lys) <=> AMP + Diphosphate + L-Lysyl-tRNA (R03658, EC 6.1.1.6). Catalysed by lysyl-tRNA synthetase, class II: Tmari_1713.
* L-Methionine => L-Methionyl-tRNA. ATP + L-Methionine + tRNA(Met) <=> AMP + Diphosphate + L-Methionyl-tRNA (R03659, EC 6.1.1.10). Catalysed by methionyl-tRNA synthetase: Tmari_1089.
* L-Methionyl-tRNA + 10-Formyltetrahydrofolate <=> Tetrahydrofolate + N-Formylmethionyl-tRNA (R03940, EC 2.1.2.9). Catalysed by methionyl-tRNA formyltransferase: Tmari_0525.
* L-Phenylalanine => L-Phenylalanyl-tRNA(Phe). ATP + L-Phenylalanine + tRNA(Phe) <=> AMP + Diphosphate + L-Phenylalanyl-tRNA(Phe) (R03660, EC 6.1.1.20). Catalysed by phenylalanyl-tRNA synthetase alpha chain: Tmari_0822; phenylalanyl-tRNA synthetase beta chain: Tmari_0823.
* L-Proline => L-Prolyl-tRNA(Pro). ATP + L-Proline + tRNA(Pro) <=> AMP + Diphosphate + L-Prolyl-tRNA(Pro) (R03661, EC 6.1.1.15). Catalysed by prolyl-tRNA synthetase: Tmari_0510.
* L-Serine => L-Seryl-tRNA(Ser). ATP + L-Serine + tRNA(Ser) <=> AMP + Diphosphate + L-Seryl-tRNA(Ser) (R03662, EC 6.1.1.11). Catalysed by seryl-tRNA synthetase: Tmari_1386.
* L-Threonine => L-Threonyl-tRNA(Thr). ATP + L-Threonine + tRNA(Thr) <=> AMP + Diphosphate + L-Threonyl-tRNA(Thr) (R03663, EC 6.1.1.3). Catalysed by threonyl-tRNA synthetase: Tmari_0741.
* L-Tryptophan => L-Tryptophanyl-tRNA(Trp). ATP + L-Tryptophan + tRNA(Trp) <=> AMP + Diphosphate + L-Tryptophanyl-tRNA(Trp) (R03664, EC 6.1.1.2). Catalysed by tryptophanyl-tRNA synthetase: Tmari_0489.
* L-Valine => L-Valyl-tRNA(Val). ATP + L-Valine + tRNA(Val) <=> AMP + Diphosphate + L-Valyl-tRNA(Val) (R03665, EC 6.1.1.9). Catalysed by valyl-tRNA synthetase: Tmari_1827.
* L-Aspartate => L-Aspartyl-tRNA(Asp). tRNA(Asp) + L-Aspartate + ATP <=> L-Aspartyl-tRNA(Asp) + Diphosphate + AMP (R05577, EC 6.1.1.12). Catalysed by aspartyl-tRNA synthetase: Tmari_1447.
* L-Glutamate => L-Glutamyl-tRNA(Glu). tRNA(Glu) + L-Glutamate + ATP <=> L-Glutamyl-tRNA(Glu) + Diphosphate + AMP (R05578, EC 6.1.1.17, 6.1.1.24). Catalysed by glutamyl-tRNA synthetase: Tmari_1890; nondiscriminating glutamyl-tRNA synthetase: Tmari_1358.
* L-Serine => L-Seryl-tRNA(Sec). ATP + L-Serine + tRNA(Sec) <=> AMP + Diphosphate + L-Seryl-tRNA(Sec) (R08218, EC 6.1.1.11). Catalysed by seryl-tRNA synthetase: Tmari_1386.

## Other genes on the map
* Tmari_R0009: tRNA-Ala [K14218]
* Tmari_R0056: tRNA-Ala [K14218]
* Tmari_R0006: tRNA-Ala [K14218]
* Tmari_R0015: tRNA-Arg [K14219]
* Tmari_R0010: tRNA-Arg [K14219]
* Tmari_R0012: tRNA-Arg [K14219]
* Tmari_R0053: tRNA-Arg [K14219]
* Tmari_R0057: tRNA-Arg [K14219]
* Tmari_R0041: tRNA-Asn [K14220]
* Tmari_R0063: tRNA-Asp [K14221]
* Tmari_R0046: tRNA-Cys [K14222]
* Tmari_R0020: tRNA-Gln [K14223]
* Tmari_R0034: tRNA-Gln [K14223]
* Tmari_R0061: tRNA-Glu [K14224]
* Tmari_R0065: tRNA-Glu [K14224]
* Tmari_R0044: tRNA-Gly [K14225]
* Tmari_R0028: tRNA-Gly [K14225]
* Tmari_R0013: tRNA-Gly [K14225]
* Tmari_R0011: tRNA-His [K14226]
* Tmari_R0005: tRNA-Ile [K14227]
* Tmari_R0048: tRNA-Leu [K14228]
* Tmari_R0036: tRNA-Leu [K14228]
* Tmari_R0045: tRNA-Leu [K14228]
* Tmari_R0038: tRNA-Leu [K14228]
* Tmari_R0029: tRNA-Leu [K14228]
* Tmari_R0030: tRNA-Lys [K14229]
* Tmari_R0058: tRNA-Lys [K14229]
* Tmari_R0022: tRNA-Met [K14230]
* Tmari_R0021: tRNA-Met [K14230]
* Tmari_R0043: tRNA-Met [K14230]
* Tmari_R0055: tRNA-Phe [K14231]
* Tmari_R0003: tRNA-Pro [K14232]
* Tmari_R0042: tRNA-Pro [K14232]
* Tmari_R0062: tRNA-Pro [K14232]
* Tmari_R0014: tRNA-Ser [K14233]
* Tmari_R0027: tRNA-Ser [K14233]
* Tmari_R0037: tRNA-Ser [K14233]
* Tmari_R0064: tRNA-Ser [K14233]
* Tmari_R0016: tRNA-Thr [K14234]
* Tmari_R0023: tRNA-Thr [K14234]
* Tmari_R0032: tRNA-Thr [K14234]
* Tmari_R0025: tRNA-Trp [K14235]
* Tmari_R0024: tRNA-Tyr [K14236]
* Tmari_R0047: tRNA-Val [K14237]
* Tmari_R0050: tRNA-Val [K14237]
* Tmari_R0054: tRNA-Val [K14237]

Name of this pathway: Aminoacyl-tRNA biosynthesis - Thermotoga maritima MSB8
KEGG pathway tmm00970
Class: Genetic Information Processing > Translation
